Fatty acid degradation - Marinobacter adhaerens
KEGG pathway mad00071
Organism: Marinobacter adhaerens (Prokaryotes > Bacteria > other Gammaproteobacteria > Marinobacter)
Projected from a reference pathway through KEGG orthologs, so not all of it need apply to this organism.
Class: Metabolism > Lipid metabolism

## beta-Oxidation (module M00087, complete in this genome)
1. Palmitoyl-CoA => trans-Hexadec-2-enoyl-CoA. Palmitoyl-CoA + FAD <=> trans-Hexadec-2-enoyl-CoA + FADH2 (R01279, EC 1.3.8.7, 1.3.8.8, 1.3.99.-). Catalysed by acyl-CoA dehydrogenase: HP15_3215, HP15_54, HP15_3923, HP15_821; long-chain-acyl-CoA dehydrogenase: HP15_56, HP15_1008, HP15_618; acyl-CoA dehydrogenase: fadE (HP15_3578), fadE (HP15_3375).
2. trans-Hexadec-2-enoyl-CoA <=> (S)-3-Hydroxyhexadecanoyl-CoA. (S)-3-Hydroxyhexadecanoyl-CoA <=> trans-Hexadec-2-enoyl-CoA + H2O (R04738, EC 4.2.1.17). Catalysed by 3-hydroxyacyl-CoA dehydrogenase / enoyl-CoA hydratase / 3-hydroxybutyryl-CoA epimerase: fadJ (HP15_1232); 3-hydroxyacyl-CoA dehydrogenase / enoyl-CoA hydratase / 3-hydroxybutyryl-CoA epimerase / enoyl-CoA isomerase: HP15_1512.
3. (S)-3-Hydroxyhexadecanoyl-CoA <=> 3-Oxopalmitoyl-CoA. (S)-3-Hydroxyhexadecanoyl-CoA + NAD+ <=> 3-Oxopalmitoyl-CoA + NADH + H+ (R04737, EC 1.1.1.35). Catalysed by 3-hydroxyacyl-CoA dehydrogenase / enoyl-CoA hydratase / 3-hydroxybutyryl-CoA epimerase: fadJ; 3-hydroxyacyl-CoA dehydrogenase / enoyl-CoA hydratase / 3-hydroxybutyryl-CoA epimerase / enoyl-CoA isomerase: HP15_1512; 3-hydroxyacyl-CoA dehydrogenase: HP15_3941.
4. 3-Oxopalmitoyl-CoA <=> Tetradecanoyl-CoA + Acetyl-CoA. Tetradecanoyl-CoA + Acetyl-CoA <=> CoA + 3-Oxopalmitoyl-CoA (R03991, EC 2.3.1.16). Catalysed by acetyl-CoA acyltransferase: HP15_49, HP15_1513.
5. Tetradecanoyl-CoA => trans-Tetradec-2-enoyl-CoA. Tetradecanoyl-CoA + FAD <=> trans-Tetradec-2-enoyl-CoA + FADH2 (R03990, EC 1.3.8.7, 1.3.8.8, 1.3.99.-). Catalysed by acyl-CoA dehydrogenase: HP15_3215, HP15_54, HP15_3923, HP15_821; long-chain-acyl-CoA dehydrogenase: HP15_56, HP15_1008, HP15_618; acyl-CoA dehydrogenase: fadE.
6. trans-Tetradec-2-enoyl-CoA <=> (S)-3-Hydroxytetradecanoyl-CoA. (S)-3-Hydroxytetradecanoyl-CoA <=> trans-Tetradec-2-enoyl-CoA + H2O (R04740, EC 4.2.1.17). Catalysed by 3-hydroxyacyl-CoA dehydrogenase / enoyl-CoA hydratase / 3-hydroxybutyryl-CoA epimerase: fadJ; 3-hydroxyacyl-CoA dehydrogenase / enoyl-CoA hydratase / 3-hydroxybutyryl-CoA epimerase / enoyl-CoA isomerase: HP15_1512.
7. (S)-3-Hydroxytetradecanoyl-CoA <=> 3-Oxotetradecanoyl-CoA. (S)-3-Hydroxytetradecanoyl-CoA + NAD+ <=> 3-Oxotetradecanoyl-CoA + NADH (R04739, EC 1.1.1.35). Catalysed by 3-hydroxyacyl-CoA dehydrogenase / enoyl-CoA hydratase / 3-hydroxybutyryl-CoA epimerase: fadJ; 3-hydroxyacyl-CoA dehydrogenase / enoyl-CoA hydratase / 3-hydroxybutyryl-CoA epimerase / enoyl-CoA isomerase: HP15_1512; 3-hydroxyacyl-CoA dehydrogenase: HP15_3941.
8. 3-Oxotetradecanoyl-CoA <=> Lauroyl-CoA + Acetyl-CoA. Lauroyl-CoA + Acetyl-CoA <=> CoA + 3-Oxotetradecanoyl-CoA (R03858, EC 2.3.1.16). Catalysed by acetyl-CoA acyltransferase: HP15_49, HP15_1513.
9. Lauroyl-CoA => 2-trans-Dodecenoyl-CoA. Lauroyl-CoA + FAD <=> 2-trans-Dodecenoyl-CoA + FADH2 (R03857, EC 1.3.8.7, 1.3.8.8, 1.3.99.-). Catalysed by acyl-CoA dehydrogenase: HP15_3215, HP15_54, HP15_3923, HP15_821; long-chain-acyl-CoA dehydrogenase: HP15_56, HP15_1008, HP15_618; acyl-CoA dehydrogenase: fadE.
10. 2-trans-Dodecenoyl-CoA <=> (S)-3-Hydroxydodecanoyl-CoA. (S)-3-Hydroxydodecanoyl-CoA <=> 2-trans-Dodecenoyl-CoA + H2O (R04170, EC 4.2.1.17). Catalysed by 3-hydroxyacyl-CoA dehydrogenase / enoyl-CoA hydratase / 3-hydroxybutyryl-CoA epimerase: fadJ; 3-hydroxyacyl-CoA dehydrogenase / enoyl-CoA hydratase / 3-hydroxybutyryl-CoA epimerase / enoyl-CoA isomerase: HP15_1512.
11. (S)-3-Hydroxydodecanoyl-CoA <=> 3-Oxododecanoyl-CoA. (S)-3-Hydroxydodecanoyl-CoA + NAD+ <=> 3-Oxododecanoyl-CoA + NADH + H+ (R04741, EC 1.1.1.35). Catalysed by 3-hydroxyacyl-CoA dehydrogenase / enoyl-CoA hydratase / 3-hydroxybutyryl-CoA epimerase: fadJ; 3-hydroxyacyl-CoA dehydrogenase / enoyl-CoA hydratase / 3-hydroxybutyryl-CoA epimerase / enoyl-CoA isomerase: HP15_1512; 3-hydroxyacyl-CoA dehydrogenase: HP15_3941.
12. 3-Oxododecanoyl-CoA <=> Decanoyl-CoA + Acetyl-CoA. Decanoyl-CoA + Acetyl-CoA <=> CoA + 3-Oxododecanoyl-CoA (R04742, EC 2.3.1.16). Catalysed by acetyl-CoA acyltransferase: HP15_49, HP15_1513.
13. Decanoyl-CoA => trans-Dec-2-enoyl-CoA. Decanoyl-CoA + FAD <=> trans-Dec-2-enoyl-CoA + FADH2 (R04754, EC 1.3.8.7, 1.3.8.8, 1.3.99.-). Catalysed by acyl-CoA dehydrogenase: HP15_3215, HP15_54, HP15_3923, HP15_821; long-chain-acyl-CoA dehydrogenase: HP15_56, HP15_1008, HP15_618; acyl-CoA dehydrogenase: fadE.
14. trans-Dec-2-enoyl-CoA <=> (S)-Hydroxydecanoyl-CoA. (S)-Hydroxydecanoyl-CoA <=> trans-Dec-2-enoyl-CoA + H2O (R04744, EC 4.2.1.17). Catalysed by 3-hydroxyacyl-CoA dehydrogenase / enoyl-CoA hydratase / 3-hydroxybutyryl-CoA epimerase: fadJ; 3-hydroxyacyl-CoA dehydrogenase / enoyl-CoA hydratase / 3-hydroxybutyryl-CoA epimerase / enoyl-CoA isomerase: HP15_1512.
15. (S)-Hydroxydecanoyl-CoA <=> 3-Oxodecanoyl-CoA. (S)-Hydroxydecanoyl-CoA + NAD+ <=> 3-Oxodecanoyl-CoA + NADH + H+ (R04743, EC 1.1.1.35). Catalysed by 3-hydroxyacyl-CoA dehydrogenase: HP15_3941.
16. 3-Oxodecanoyl-CoA <=> Octanoyl-CoA + Acetyl-CoA. Octanoyl-CoA + Acetyl-CoA <=> CoA + 3-Oxodecanoyl-CoA (R03778, EC 2.3.1.16). Catalysed by acetyl-CoA acyltransferase: HP15_49, HP15_1513.
17. Octanoyl-CoA => trans-Oct-2-enoyl-CoA. Octanoyl-CoA + FAD <=> trans-Oct-2-enoyl-CoA + FADH2 (R03777, EC 1.3.8.7, 1.3.8.8, 1.3.99.-). Catalysed by acyl-CoA dehydrogenase: HP15_3215, HP15_54, HP15_3923, HP15_821; long-chain-acyl-CoA dehydrogenase: HP15_56, HP15_1008, HP15_618; acyl-CoA dehydrogenase: fadE.
18. trans-Oct-2-enoyl-CoA <=> (S)-3-Hydroxyoctanoyl-CoA. (S)-3-Hydroxyoctanoyl-CoA <=> trans-Oct-2-enoyl-CoA + H2O (R04746, EC 4.2.1.17). Catalysed by 3-hydroxyacyl-CoA dehydrogenase / enoyl-CoA hydratase / 3-hydroxybutyryl-CoA epimerase: fadJ; 3-hydroxyacyl-CoA dehydrogenase / enoyl-CoA hydratase / 3-hydroxybutyryl-CoA epimerase / enoyl-CoA isomerase: HP15_1512.
19. (S)-3-Hydroxyoctanoyl-CoA <=> 3-Oxooctanoyl-CoA. (S)-3-Hydroxyoctanoyl-CoA + NAD+ <=> 3-Oxooctanoyl-CoA + NADH + H+ (R04745, EC 1.1.1.35). Catalysed by 3-hydroxyacyl-CoA dehydrogenase / enoyl-CoA hydratase / 3-hydroxybutyryl-CoA epimerase: fadJ; 3-hydroxyacyl-CoA dehydrogenase / enoyl-CoA hydratase / 3-hydroxybutyryl-CoA epimerase / enoyl-CoA isomerase: HP15_1512; 3-hydroxyacyl-CoA dehydrogenase: HP15_3941.
20. 3-Oxooctanoyl-CoA <=> Hexanoyl-CoA + Acetyl-CoA. Hexanoyl-CoA + Acetyl-CoA <=> CoA + 3-Oxooctanoyl-CoA (R04747, EC 2.3.1.16). Catalysed by acetyl-CoA acyltransferase: HP15_49, HP15_1513.
21. Hexanoyl-CoA => trans-Hex-2-enoyl-CoA. Hexanoyl-CoA + FAD <=> trans-Hex-2-enoyl-CoA + FADH2 (R04751, EC 1.3.8.7, 1.3.8.8, 1.3.99.-). Catalysed by acyl-CoA dehydrogenase: HP15_3215, HP15_54, HP15_3923, HP15_821; long-chain-acyl-CoA dehydrogenase: HP15_56, HP15_1008, HP15_618; acyl-CoA dehydrogenase: fadE.
22. trans-Hex-2-enoyl-CoA <=> (S)-Hydroxyhexanoyl-CoA. (S)-Hydroxyhexanoyl-CoA <=> trans-Hex-2-enoyl-CoA + H2O (R04749, EC 4.2.1.17). Catalysed by 3-hydroxyacyl-CoA dehydrogenase / enoyl-CoA hydratase / 3-hydroxybutyryl-CoA epimerase: fadJ; 3-hydroxyacyl-CoA dehydrogenase / enoyl-CoA hydratase / 3-hydroxybutyryl-CoA epimerase / enoyl-CoA isomerase: HP15_1512.
23. (S)-Hydroxyhexanoyl-CoA <=> 3-Oxohexanoyl-CoA. (S)-Hydroxyhexanoyl-CoA + NAD+ <=> 3-Oxohexanoyl-CoA + NADH + H+ (R04748, EC 1.1.1.35). Catalysed by 3-hydroxyacyl-CoA dehydrogenase / enoyl-CoA hydratase / 3-hydroxybutyryl-CoA epimerase: fadJ; 3-hydroxyacyl-CoA dehydrogenase / enoyl-CoA hydratase / 3-hydroxybutyryl-CoA epimerase / enoyl-CoA isomerase: HP15_1512; 3-hydroxyacyl-CoA dehydrogenase: HP15_3941.
24. 3-Oxohexanoyl-CoA <=> Butanoyl-CoA + Acetyl-CoA. Acetyl-CoA + Butanoyl-CoA <=> CoA + 3-Oxohexanoyl-CoA (R01177, EC 2.3.1.16, 2.3.1.9). Catalysed by acetyl-CoA C-acetyltransferase: atoB (HP15_5), HP15_2423, HP15_3943, HP15_1009, phbA (HP15_2996), HP15_2344, HP15_1233; acetyl-CoA acyltransferase: HP15_49, HP15_1513.
25. Butanoyl-CoA => Crotonoyl-CoA. Butanoyl-CoA + FAD <=> FADH2 + Crotonoyl-CoA (R01175, EC 1.3.8.7, 1.3.99.-). Catalysed by acyl-CoA dehydrogenase: HP15_3215, HP15_54, HP15_3923, HP15_821; acyl-CoA dehydrogenase: fadE.
26. Crotonoyl-CoA <=> (S)-3-Hydroxybutanoyl-CoA. (S)-3-Hydroxybutanoyl-CoA <=> Crotonoyl-CoA + H2O (R03026, EC 4.2.1.17). Catalysed by 3-hydroxyacyl-CoA dehydrogenase / enoyl-CoA hydratase / 3-hydroxybutyryl-CoA epimerase: fadJ; 3-hydroxyacyl-CoA dehydrogenase / enoyl-CoA hydratase / 3-hydroxybutyryl-CoA epimerase / enoyl-CoA isomerase: HP15_1512.
27. (S)-3-Hydroxybutanoyl-CoA <=> Acetoacetyl-CoA. (S)-3-Hydroxybutanoyl-CoA + NAD+ <=> Acetoacetyl-CoA + NADH + H+ (R01975, EC 1.1.1.35). Catalysed by 3-hydroxyacyl-CoA dehydrogenase / enoyl-CoA hydratase / 3-hydroxybutyryl-CoA epimerase: fadJ; 3-hydroxyacyl-CoA dehydrogenase / enoyl-CoA hydratase / 3-hydroxybutyryl-CoA epimerase / enoyl-CoA isomerase: HP15_1512; 3-hydroxyacyl-CoA dehydrogenase: HP15_3941.
28. Acetoacetyl-CoA <=> Acetyl-CoA. 2 Acetyl-CoA <=> CoA + Acetoacetyl-CoA (R00238, EC 2.3.1.16, 2.3.1.9). Catalysed by acetyl-CoA C-acetyltransferase: atoB, HP15_2423, HP15_3943, HP15_1009, phbA, HP15_2344, HP15_1233; acetyl-CoA acyltransferase: HP15_49, HP15_1513.

## Further reactions
* Hexadecanoic acid <=> Palmitoyl-CoA. ATP + Hexadecanoic acid + CoA <=> AMP + Palmitoyl-CoA + Diphosphate (R01280, EC 6.2.1.3). Catalysed by long-chain-fatty-acid---CoA ligase: HP15_1864, HP15_4100, HP15_1453, HP15_2637.
* (S)-3-Hydroxybutanoyl-CoA <=> (R)-3-Hydroxybutanoyl-CoA (R03276, EC 5.1.2.3). Catalysed by 3-hydroxyacyl-CoA dehydrogenase / enoyl-CoA hydratase / 3-hydroxybutyryl-CoA epimerase: fadJ; 3-hydroxyacyl-CoA dehydrogenase / enoyl-CoA hydratase / 3-hydroxybutyryl-CoA epimerase / enoyl-CoA isomerase: HP15_1512.
* Glutaryl-CoA => Crotonoyl-CoA. Glutaryl-CoA + FAD <=> FADH2 + Crotonoyl-CoA + CO2 (R02487, EC 1.3.8.6). Catalysed by glutaryl-CoA dehydrogenase: HP15_3936.
* cis,cis-3,6-Dodecadienoyl-CoA <=> trans,cis-Lauro-2,6-dienoyl-CoA (R04756, EC 5.3.3.8). Catalysed by 3-hydroxyacyl-CoA dehydrogenase / enoyl-CoA hydratase / 3-hydroxybutyryl-CoA epimerase / enoyl-CoA isomerase: HP15_1512.
* Primary alcohol <=> Aldehyde. Primary alcohol + NAD+ <=> Aldehyde + NADH + H+ (R00623, EC 1.1.1.1). Catalysed by alcohol dehydrogenase: HP15_1388; S-(hydroxymethyl)glutathione dehydrogenase / alcohol dehydrogenase: HP15_4017.
* Aldehyde <=> Fatty acid. Aldehyde + NAD+ + H2O <=> Fatty acid + NADH + H+ (R00631, EC 1.2.1.3). Catalysed by aldehyde dehydrogenase (NAD+): HP15_3945.
* Fatty acid => omega-Hydroxy fatty acid. Fatty acid + Oxygen + 2 Reduced rubredoxin + 2 H+ <=> omega-Hydroxy fatty acid + 2 Oxidized rubredoxin + H2O (R01347, EC 1.14.15.3). Catalysed by alkane 1-monooxygenase: alkB (HP15_2892), alkB (HP15_2574).
* Oxidized rubredoxin => Reduced rubredoxin. 2 Reduced rubredoxin + NAD+ + H+ <=> 2 Oxidized rubredoxin + NADH (R02000, EC 1.18.1.1, 1.18.1.3). Catalysed by 3-phenylpropionate/trans-cinnamate dioxygenase ferredoxin reductase component: HP15_27; rubredoxin---NAD+ reductase: HP15_3349.
* Reduced rubredoxin + Alkane => Primary alcohol + Oxidized rubredoxin. Alkane + 2 Reduced rubredoxin + Oxygen + 2 H+ <=> 2 Oxidized rubredoxin + Primary alcohol + H2O (R02281, EC 1.14.15.3). Catalysed by alkane 1-monooxygenase: alkB.

## Modules complete in this genome
* beta-Oxidation, acyl-CoA synthesis (M00086)
* beta-Oxidation (M00087)
